MapMan bin: Lipid metabolism > lipid degradation > phospholipase activities > phospholipase C activities
Species: Physcomitrium patens
Database: MapMan bin assignment (PLAZA 5.0)
Identifier: 5.7.2.3
Parent bin: Lipid metabolism > lipid degradation > phospholipase activities
Child terms with annotated genes: Lipid metabolism > lipid degradation > phospholipase activities > phospholipase C activities > phospholipase C (nPLC) (6)

Lipid metabolism > lipid degradation > phospholipase activities > phospholipase C activities > phospholipase C (nPLC) (6):
- LOC112282185 (non-specific phospholipase C1)
- LOC112283152 (non-specific phospholipase C1)
- LOC112290337 (non-specific phospholipase C3)
- LOC112291976 (non-specific phospholipase C1)
- Pp3c4_10760
- Pp3c4_10762
